Multi-process regulation > RAM (Regulation of Ace2 and Morphogenesis) signalling > scaffold component (FRY)
Aquilegia oxysepala, MapMan bin assignment (PLAZA 5.0)

Identifier: 27.12.5
Parent bin: Multi-process regulation > RAM (Regulation of Ace2 and Morphogenesis) signalling

Genes assigned to this bin (1):
- Aqoxy5G03432
